Fatty acid beta-oxidation in Naumovozyma castellii

Class: Lipid metabolism. Proteins placed by automatic annotation (unreviewed entries).

Member: enoyl-CoA hydratase 2 (EC 4.2.1.119); (3R)-hydroxyacyl-CoA dehydrogenase (EC 1.1.1.n12). Genes: NCAS0A04880 (NCAS_0A04880, G0V6F4)
  a (3R)-3-hydroxyacyl-CoA = a (2E)-enoyl-CoA + H2O [RHEA:26526]
  a (3R)-3-hydroxyacyl-CoA + NAD(+) = a 3-oxoacyl-CoA + NADH + H(+) [RHEA:32711]
